Regulon: AA68G00014 targets
Species: Aethionema arabicum
Database: PlantRegMap
Method: promoter motif matches that lie in conserved elements or pass the FunTFBS conservation filter

Targets with a functional binding site (FunTFBS) (15):
AA65G00099, AA57G00341, AA76G00010, AA53G00345, AA31G00404, AA9G00201, AA32G00133, AA3G00237, AA29G00217, AA96G00117, AA63G00001, AA32G00559, AA139G00004, AA134G00017, AA44G00726

Targets with a motif in a conserved element (111):
AA102G00246, AA10G00157, AA10G00176, AA118G00036, AA14G00082, AA14G00083, AA15G00101, AA15G00102, AA15G00164, AA15G00173, AA15G00268, AA16G00012, AA18G00079, AA20G00040, AA21G00102, AA21G00190, AA21G00274, AA21G00324, AA21G00453, AA21G00496, AA253G00003, AA26G00274, AA26G00307, AA26G00308, AA26G00619,
AA26G00662, AA279G00004, AA27G00027, AA27G00132, AA27G00133, AA27G00134, AA27G00135, AA27G00136, AA27G00137, AA27G00138, AA27G00139, AA27G00186, AA29G00114, AA29G00138, AA29G00139, AA29G00226, AA2G00139, AA2G00176, AA31G00028, AA31G00125, AA31G00187, AA31G00408, AA31G00584, AA31G00606, AA31G00680,
AA31G00729, AA32G00173, AA32G00244, AA32G00633, AA32G00834, AA32G00924, AA32G00955, AA32G00989, AA32G01110, AA33G00046, AA36G00063, AA38G00069, AA397G00003, AA39G00367, AA39G00368, AA39G00369, AA39G00663, AA39G00735, AA3G00010, AA3G00119, AA40G00166, AA40G00475, AA44G00179, AA44G00266, AA44G00537,
AA499G00001, AA4G00077, AA4G00078, AA4G00139, AA4G00175, AA53G00313, AA53G00314, AA53G00400, AA53G00644, AA53G00646, AA53G00734, AA53G00735, AA53G01106, AA57G00180, AA57G00181, AA58G00011, AA58G00024, AA5G00288, AA60G00012, AA60G00026, AA61G00385, AA61G00530, AA61G00554, AA62G00056, AA65G00254,
AA6G00063, AA6G00229, AA78G00030, AA78G00039, AA814G00003, AA81G00067, AA87G00243, AA89G00050, AA90G00061, AA93G00178, AA98G00012
